KDO(2)-lipid A biosynthesis in Buttiauxella agrestis ATCC 33320

Class: Glycolipid biosynthesis. Proteins placed by automatic annotation (unreviewed entries).

Sub-pathway: KDO(2)-lipid A from CMP-3-deoxy-D-manno-octulosonate and lipid IV(A)
Step 3 of 4: Kdo2-lipid IVA acyltransferase (EC 2.3.1.241). Genes: htrB (GBAG_1426, A0A085GH55)
  an alpha-Kdo-(2->4)-alpha-Kdo-(2->6)-lipid IVA + a fatty acyl-[ACP] = an alpha-Kdo-(2->4)-alpha-Kdo-(2->6)-(acyl)-lipid IVA + holo-[ACP] [RHEA:69396]
Step 4 of 4: acyl-Kdo2-lipid IVA acyltransferase (EC 2.3.1.243). Genes: msbB (GBAG_2319, A0A085GCT9)
  an alpha-Kdo-(2->4)-alpha-Kdo-(2->6)-(acyl)-lipid IVA + a fatty acyl-[ACP] = an alpha-Kdo-(2->4)-alpha-Kdo-(2->6)-lipid A + holo-[ACP] [RHEA:69400]

Not placed at a step:
Other members. Genes: acpP (GBAG_1463, A0A085GH92)
